Cytoskeleton organisation > microtubular network > microtubule Tubulin heterodimer formation > gamma-Tubulin Ring Complex (gamma-TuRC) > gamma tubulin component TUG1
Arabidopsis thaliana, MapMan bin assignment (MapMan store resource 532)

Identifier: 20.1.2.1.1
Parent bin: Cytoskeleton organisation > microtubular network > microtubule Tubulin heterodimer formation > gamma-Tubulin Ring Complex (gamma-TuRC)

Genes assigned to this bin (2):
- GCP2 (gamma-tubulin complex protein 2)
- TUBG1 (gamma-tubulin)
